One subsystem of AGORA2 Alistipes ihumii AP11, a genome-scale metabolic model of Alistipes ihumii AP11, version 2.01: 18 reactions and 4 genes.

1. Hydrolysis of L-alanyl-L-aspartate, EC 3.4.11.23
   L-alanyl-L-aspartate + H2O <-> L-alanine + L-aspartate  (cytosol)
   Genes: (BN352_RS08460 or BN352_RS07035) or (BN352_RS09855 or BN352_RS07720)

2. Hydrolysis of L-alanyl-L-glutamine, EC 3.4.11.23
   L-alanyl-L-glutamine + H2O <-> L-alanine + L-glutamine  (cytosol)
   Genes: (BN352_RS07035 or BN352_RS08460) or (BN352_RS07720 or BN352_RS09855)

3. Hydrolysis of L-alanyl-L-glutamate, EC 3.4.11.23
   L-alanyl-L-glutamate + H2O <-> L-alanine + L-glutamate  (cytosol)
   Genes: (BN352_RS07035 or BN352_RS08460) or (BN352_RS09855 or BN352_RS07720)

4. Hydrolysis of L-alanylglycine, EC 3.4.11.23
   L-alanylglycine + H2O <-> L-alanine + Glycine  (cytosol)
   Genes: (BN352_RS08460 or BN352_RS07035) or (BN352_RS09855 or BN352_RS07720)

5. Hydrolysis of L-alanyl-L-histidine, EC 3.4.11.23
   L-alanyl-L-histidine + H2O <-> L-alanine + L-histidine  (cytosol)
   Genes: (BN352_RS07035 or BN352_RS08460) or (BN352_RS07720 or BN352_RS09855)

6. Hydrolysis of L-alanyl-L-leucine, EC 3.4.11.23
   L-alanyl-L-leucine + H2O <-> L-alanine + L-leucine  (cytosol)
   Genes: (BN352_RS07035 or BN352_RS08460) or (BN352_RS09855 or BN352_RS07720)

7. Hydrolysis of L-alanyl-L-threonine, EC 3.4.11.23
   L-alanyl-L-threonine + H2O <-> L-alanine + L-threonine  (cytosol)
   Genes: (BN352_RS07035 or BN352_RS08460) or (BN352_RS09855 or BN352_RS07720)

8. Hydrolysis of L-methionyl-L-alanine, EC 3.4.11.23
   H2O + L-methionyl-L-alanine <-> L-alanine + L-methionine  (cytosol)
   Genes: (BN352_RS08460 or BN352_RS07035) or (BN352_RS07720 or BN352_RS09855)

9. Hydrolysis of Glycyl-L-methionine, EC 3.4.11.23
   Glycyl-L-methionine + H2O <-> Glycine + L-methionine  (cytosol)
   Genes: (BN352_RS08460 or BN352_RS07035) or (BN352_RS09855 or BN352_RS07720)

10. Hydrolysis of Glycyl-L-asparagine, EC 3.4.11.23
   Glycyl-L-asparagine + H2O <-> L-asparagine + Glycine  (cytosol)
   Genes: (BN352_RS08460 or BN352_RS07035) or (BN352_RS07720 or BN352_RS09855)

11. Hydrolysis of Glycyl-L-aspartate, EC 3.4.11.23
   Glycyl-L-aspartate + H2O <-> L-aspartate + Glycine  (cytosol)
   Genes: (BN352_RS08460 or BN352_RS07035) or (BN352_RS09855 or BN352_RS07720)

12. Hydrolysis of Glycyl-L-glutamine, EC 3.4.11.23
   Glycyl-L-glutamine + H2O <-> L-glutamine + Glycine  (cytosol)
   Genes: (BN352_RS08460 or BN352_RS07035) or (BN352_RS09855 or BN352_RS07720)

13. Hydrolysis of Glycyl-L-glutamate, EC 3.4.11.23
   Glycyl-L-glutamate + H2O <-> L-glutamate + Glycine  (cytosol)
   Genes: (BN352_RS08460 or BN352_RS07035) or (BN352_RS09855 or BN352_RS07720)

14. Hydrolysis of Glycylleucine, EC 3.4.11.2
   Glycylleucine + H2O <-> Glycine + L-leucine  (cytosol)
   Genes: (BN352_RS07035 or BN352_RS08460) or (BN352_RS07720 or BN352_RS09855)

15. Hydrolysis of Glycylphenylalanine, EC 3.4.11.2
   Glycylphenylalanine + H2O <-> Glycine + L-phenylalanine  (cytosol)
   Genes: (BN352_RS07035 or BN352_RS08460) or (BN352_RS09855 or BN352_RS07720)

16. Hydrolysis of Prolylglycine, EC 3.4.13.18
   Glycylproline + H2O <-> Glycine + L-proline  (cytosol)
   Genes: (BN352_RS08460 or BN352_RS07035) or (BN352_RS09855 or BN352_RS07720)

17. Hydrolysis of Glycyl-L-tyrosine, EC 3.4.11.23
   Glycyl-L-tyrosine + H2O <-> Glycine + L-tyrosine  (cytosol)
   Genes: (BN352_RS08460 or BN352_RS07035) or (BN352_RS09855 or BN352_RS07720)

18. Gly-Cys aminopeptidase
   Gly-Cys + H2O -> L-cysteine + Glycine  (cytosol)
   Genes: (BN352_RS07035 or BN352_RS08460) or (BN352_RS09855 or BN352_RS07720)

Subsystem: Peptide metabolism